# Protein biosynthesis > ribosome biogenesis > large ribosomal subunit (LSU) > LSU proteome > component RPL26

Organism: Salvia bowleyana
Source: MapMan bin assignment (PLAZA 5.0)

Genes assigned to this bin (3):
- SalBow3G3229
- SalBow5G0710
- SalBow5G4771

Identifier: 17.1.2.1.26
Parent bin: Protein biosynthesis > ribosome biogenesis > large ribosomal subunit (LSU) > LSU proteome
